A KEGG organism pathway
Organism: Euwallacea fornicatus (polyphagous shot-hole borer) (Eukaryotes > Animals > Insects > Coleoptera)
The steps and any description are KEGG's general ones. This genome's genes are matched to them by orthology.
Only part of this genome's gene assignments is listed here.

Interactions and regulation (reference wiring, genes placed by orthology):
- 136343572 [ZNF143_76] binds Hcf.
- 136342461 [MMAB] activates Cob(II)alamin by binding.
- Cob(II)alamin binds 136344170 [MMADHC].
- Cob(II)alamin activates 136344170 [MMADHC] by binding.
- 136344170 [MMADHC] changes state to Cob(II)alamin.

Genes:
- 136342461: cob(I)alamin adenosyltransferase [K00798; EC 2.5.1.17]
- Prx2 (136340286): peroxiredoxin 1 [K13279; EC 1.11.1.24]
- Hcf (136350569): (RefSeq) host cell factor [K14966]
- 136343572: zinc finger protein 143/76 [K20828]
- 136344170: cobalamin trafficking protein CblD [K26006]

The pathway described above: Cobalamin transport and metabolism - Euwallacea fornicatus (polyphagous shot-hole borer)
KEGG pathway efor04980
Class: Organismal Systems > Digestive system
